Proline degradation in Sandaracinus amylolyticus DSM 53668

Genome GCF_000737325.1 (Myxococcota); 1 of 2 orthologous groups present.

- AdhE, Succinate-semialdehyde dehydrogenase (COG1012; EC 1.2.1.16): DB32_RS10570 (WP_053232300.1, 493 aa), DB32_RS11315 (WP_053232435.1, 571 aa), DB32_RS11750 (WP_053232519.1, 538 aa), DB32_RS12415 (WP_053232641.1, 472 aa), DB32_RS15135 (WP_053233167.1, 479 aa), DB32_RS17340 (WP_053233574.1, 815 aa), DB32_RS26080 (WP_053235350.1, 514 aa), DB32_RS36360 (WP_053237246.1, 533 aa), DB32_RS41910 (WP_053238275.1, 582 aa), DB32_RS42925 (WP_053238456.1, 535 aa), DB32_RS50070 (WP_053236489.1, 1542 aa)
Not found in this genome: PutA (COG0506)
